LPS core biosynthesis in Roseovarius spongiae

Class: Bacterial outer membrane biogenesis. Proteins placed by automatic annotation (unreviewed entries).

Member: lipid IVA 3-deoxy-D-manno-octulosonic acid transferase (EC 2.4.99.12). Genes: D6850_08950 (A0A3A8ATP4), D6850_11940 (A0A3A8B8L7)
  lipid IVA (E. coli) + CMP-3-deoxy-beta-D-manno-octulosonate = alpha-Kdo-(2->6)-lipid IVA (E. coli) + CMP + H(+) [RHEA:28066]
